XMP biosynthesis via de novo pathway in Glycomyces buryatensis

Class: Purine metabolism. Proteins placed by automatic annotation (unreviewed entries).

Sub-pathway: XMP from IMP
Step 1 of 1: IMP dehydrogenase (EC 1.1.1.205). Genes: guaB (FAB82_13180, A0A4S8QDF3)
  IMP + NAD(+) + H2O = XMP + NADH + H(+) [RHEA:11708]
